Organism: Medicago truncatula
Source: MapMan bin assignment (PLAZA 5.0)

Genes assigned to this bin (3):
- Medtr4g134360
- Medtr4g134370
- Medtr4g134380

MapMan bin: Amino acid metabolism > degradation > aromatic amino acid > tyrosine > maleylacetoacetate isomerase
Identifier: 4.2.8.4.3
Parent bin: Amino acid metabolism > degradation > aromatic amino acid > tyrosine
